Carbohydrate-active enzymes of one genome, by CAZy family (locus or protein name [GenBank protein]).
Glycoside Hydrolases (GH) in 9 proteins; GlycosylTransferases (GT) in 32 proteins; Polysaccharide Lyases (PL) in 1 proteins; Carbohydrate Esterases (CE) in 1 proteins; Carbohydrate-Binding Modules (CBM) in 2 proteins

GH3 (1): L2D14_10225 (NagZ) [WNJ98250.1]
GH23 (2): L2D14_04105 [WNK01643.1]; L2D14_11130 [WNJ98423.1]
GH102 (1): L2D14_02045 [WNK01634.1]
GH103 (1): L2D14_12210 [WNJ98631.1]
GH191 (1): L2D14_10540 [WNJ98311.1]
GHnc (3): L2D14_02825 [WNK00368.1]; L2D14_01785 [WNK00170.1]; L2D14_16470 [WNJ99451.1]
GT2 (10): L2D14_02430 [WNK00291.1]; L2D14_13015 [WNJ98785.1]; L2D14_07690 [WNK01301.1]; L2D14_02400 [WNK00285.1]; L2D14_02330 [WNK00271.1]; L2D14_00035 [WNJ99831.1]; L2D14_15415 [WNJ99246.1]; L2D14_04155 [WNK00620.1]; L2D14_17435 [WNJ99633.1]; L2D14_12065 [WNJ98602.1]
GT4 (10): L2D14_07985 [WNK01360.1]; L2D14_00930 [WNK00005.1]; L2D14_07995 [WNK01362.1]; L2D14_15410 (fragment) [WNJ99245.1]; L2D14_08025 [WNK01368.1]; L2D14_01190 [WNK00056.1]; L2D14_02380 [WNK00281.1]; L2D14_07980 [WNK01359.1]; L2D14_15405 [WNJ99244.1]; L2D14_14630 [WNJ99095.1]
GT9 (4): L2D14_01195 [WNK00057.1]; L2D14_15420 [WNJ99247.1]; L2D14_01840 [WNK00180.1]; L2D14_01830 [WNK00178.1]
GT19 (1): L2D14_11560 (LpxB) [WNJ98505.1]
GT28 (1): L2D14_15645 (MurG) [WNJ99291.1]
GT30 (1): L2D14_00945 [WNK00008.1]
GT41 (1): L2D14_14615 [WNJ99092.1]
GT51 (2): L2D14_07275 [WNK01222.1]; L2D14_00330 [WNJ99889.1]
GT119 (1): L2D14_15650 [WNJ99292.1]
GTnc (1): L2D14_08120 (PseG) [WNK01387.1]
PL12 (1): L2D14_07970 [WNK01357.1]
CE11 (1): L2D14_15610 (LpxC) [WNJ99284.1]
CBM50 (1): L2D14_08430 [WNK01447.1]
CBM50+CBM50 (1): L2D14_10290 [WNJ98262.1]

The entry described above is Thalassospiraceae bacterium LMO-JJ14.